One subsystem of EMBL GEMs Cellulomonas gilvus ATCC 13127, a genome-scale metabolic model of Cellulomonas gilvus ATCC 13127: 9 reactions and 9 genes.
The model file names no subsystems; reactions are grouped by the subsystem or pathway that their identifiers have in BiGG, VMH, KEGG or MetaCyc, so a group may be only a fragment of its pathway.

1. D-serine dehydrogenase
   NADP+ + D-Serine ⇌ 2-Aminomalonate semialdehyde + H+ + NADPH  (cytosol)
   Genes: WP_013884156.1

2. L-serine dehydrogenase, EC 1.1.1.276
   NADP+ + L-Serine ⇌ 2-Aminomalonate semialdehyde + H+ + NADPH  (cytosol)
   Genes: WP_013884156.1

3. Glycerate kinase, EC 2.7.1.31
   ATP + (R)-Glycerate → D-Glycerate 2-phosphate + ADP + H+  (cytosol)
   Genes: WP_013883452.1

4. Phosphoglycerate dehydrogenase, EC 1.1.1.95
   3-Phospho-D-glycerate + NAD+ → 3-Phosphohydroxypyruvate + H+ + NADH  (cytosol)
   Genes: WP_013884036.1 or WP_081465329.1

5. Phosphoserine transaminase, EC 2.6.1.52
   3-Phosphohydroxypyruvate + L-Glutamate → 2-Oxoglutarate + O-Phospho-L-serine  (cytosol)
   Genes: WP_041574068.1

6. Phosphoserine phosphatase (L-serine), EC 3.1.3.3
   H2O + O-Phospho-L-serine → Phosphate + L-Serine  (cytosol)
   Genes: WP_013884646.1 or WP_049785618.1

7. Glycine hydroxymethyltransferase, reversible, EC 2.1.2.1
   L-Serine + 5,6,7,8-Tetrahydrofolate ⇌ Glycine + H2O + 5,10-Methylenetetrahydrofolate  (cytosol)
   Genes: WP_013882987.1

8. Glycine C-acetyltransferase, EC 2.3.1.37
   Acetyl-CoA + Glycine ⇌ L-2-Amino-3-oxobutanoate + CoA  (cytosol)

9. L-serine deaminase, EC 4.3.1.19
   L-Serine → Ammonium + Pyruvate  (cytosol)
   Genes: WP_013882706.1

Subsystem: Glycine and Serine Metabolism